# Nuclear splicing speckle
Organism: Homo sapiens
Complex Portal accession: CPX-26317

Components:
1. NOP56 (Nucleolar protein 56, UniProt O00567)
2. CASC3 (Protein CASC3, UniProt O15234)
3. DHX15 (ATP-dependent RNA helicase DHX15, UniProt O43143)
4. CDC40 (Pre-mRNA-processing factor 17, UniProt O60508)
5. NOS1AP (Carboxyl-terminal PDZ ligand of neuronal nitric oxide synthase protein, UniProt O75052)
6. SRSF10 (Serine/arginine-rich splicing factor 10, UniProt O75494)
7. ZRANB2 (Zinc finger Ran-binding domain-containing protein 2, UniProt O95218)
8. CD2BP2 (CD2 antigen cytoplasmic tail-binding protein 2, UniProt O95400)
9. HNRNPC (Heterogeneous nuclear ribonucleoproteins C1/C2, UniProt P07910)
10. SNRPB2 (U2 small nuclear ribonucleoprotein B'', UniProt P08579)
11. SNRNP70 (U1 small nuclear ribonucleoprotein 70 kDa, UniProt P08621)
12. SNRPC (U1 small nuclear ribonucleoprotein C, UniProt P09234)
13. SNRPA1 (U2 small nuclear ribonucleoprotein A', UniProt P09661)
14. U2AF2 (Splicing factor U2AF 65 kDa subunit, UniProt P26368)
15. COIL (Coilin, UniProt P38432)
16. RPL13A (Large ribosomal subunit protein uL13, UniProt P40429)
17. GEMIN4 (Gem-associated protein 4, UniProt P57678)
18. RPS3A (Small ribosomal subunit protein eS1, UniProt P61247)
19. HNRNPU (Heterogeneous nuclear ribonucleoprotein U, UniProt Q00839)
20. AKAP17A (A-kinase anchor protein 17A, UniProt Q02040)
21. ZNF45 (Zinc finger protein 45, UniProt Q02386)
22. RPL18 (Large ribosomal subunit protein eL18, UniProt Q07020)
23. SAFB2 (Scaffold attachment factor B2, UniProt Q14151)
24. DHX8 (ATP-dependent RNA helicase DHX8, UniProt Q14562)
25. RRS1 (Ribosome biogenesis regulatory protein homolog, UniProt Q15050)
26. RNPS1 (RNA-binding protein with serine-rich domain 1, UniProt Q15287)
27. SF3A2 (Splicing factor 3A subunit 2, UniProt Q15428)
28. SFMBT2 (Scm-like with four MBT domains protein 2, UniProt Q5VUG0)
29. RPL7L1 (Ribosomal protein uL30-like, UniProt Q6DKI1)
30. RBBP6 (E3 ubiquitin-protein ligase RBBP6, UniProt Q7Z6E9)
31. SRRM1 (Serine/arginine repetitive matrix protein 1, UniProt Q8IYB3)
32. KRI1 (Protein KRI1 homolog, UniProt Q8N9T8)
33. CCDC12 (Coiled-coil domain-containing protein 12, UniProt Q8WUD4)
34. PRPF31 (U4/U6 small nuclear ribonucleoprotein Prp31, UniProt Q8WWY3)
35. RNPC3 (RNA-binding region-containing protein 3, UniProt Q96LT9)
36. NAA38 (N-alpha-acetyltransferase 38, NatC auxiliary subunit, UniProt Q9BRA0)
37. HIRIP3 (HIRA-interacting protein 3, UniProt Q9BW71)
38. GEMIN7 (Gem-associated protein 7, UniProt Q9H840)
39. PRKRIP1 (PRKR-interacting protein 1, UniProt Q9H875)
40. SRRM2 (Serine/arginine repetitive matrix protein 2, UniProt Q9UQ35)
41. EXO1 (Exonuclease 1, UniProt Q9UQ84)
42. NOC2L (Nucleolar complex protein 2 homolog, UniProt Q9Y3T9)

Evidence: machine learning method evidence used in automatic assertion (ECO:0008004)
References: PMID 34819669